Carbohydrate-active enzymes of one genome, by CAZy family (locus or protein name [GenBank protein]).
Glycoside Hydrolases (GH) in 7 proteins; GlycosylTransferases (GT) in 27 proteins; Polysaccharide Lyases (PL) in 1 proteins; Carbohydrate Esterases (CE) in 5 proteins; Carbohydrate-Binding Modules (CBM) in 3 proteins

GH23 (1): FNCP4_23690 [BEO93157.1]
GH32 (1): FNCP4_13010 (SacA) [BEO92089.1]
GH73 (1): FNCP4_17740 [BEO92562.1]
GH77 (1): FNCP4_08350 (MalQ) [BEO91623.1]
GH191 (1): FNCP4_04390 [BEO91227.1]
GT1 (1): FNCP4_17350 [BEO92523.1]
GT2 (5): FNCP4_04770 [BEO91265.1]; FNCP4_17330 [BEO92521.1]; FNCP4_11030 [BEO91891.1]; FNCP4_18760 [BEO92664.1]; FNCP4_13100 [BEO92098.1]
GT4 (1): FNCP4_13120 [BEO92100.1]
GT4+CE4 (1): FNCP4_14140 [BEO92202.1]
GT5 (1): FNCP4_08300 [BEO91618.1]
GT9 (5): FNCP4_09710 [BEO91759.1]; FNCP4_04810 [BEO91269.1]; FNCP4_04790 [BEO91267.1]; FNCP4_04780 [BEO91266.1]; FNCP4_13160 [BEO92104.1]
GT19 (1): FNCP4_05340 (LpxB) [BEO91322.1]
GT28 (1): FNCP4_01700 (MurG) [BEO90958.1]
GT30 (1): FNCP4_18000 (TrmB) [BEO92588.1]
GT32 (1): FNCP4_13080 [BEO92096.1]
GT35 (1): FNCP4_08340 [BEO91622.1]
GT51 (2): FNCP4_04620 [BEO91250.1]; FNCP4_05140 (PbpC) [BEO91302.1]
GT56 (1): FNCP4_18700 [BEO92658.1]
GT104 (1): FNCP4_06630 (EarP) [BEO91451.1]
GT119 (2): FNCP4_21570 [BEO92945.1]; FNCP4_10160 (RodA) [BEO91804.1]
GT121 (1): FNCP4_13050 [BEO92093.1]
GTnc (1): FNCP4_18750 [BEO92663.1]
PLnc (1): FNCP4_18720 [BEO92660.1]
CE4 (2): FNCP4_13110 [BEO92099.1]; FNCP4_13090 [BEO92097.1]
CE9 (1): FNCP4_11490 (NagA) [BEO91937.1]
CE11 (1): FNCP4_05300 (LpxC) [BEO91318.1]
CBM48+GH13 (2): FNCP4_08330 (GlgB) [BEO91621.1]; FNCP4_07720 [BEO91560.1]
CBM50+CBM50 (1): FNCP4_04190 [BEO91207.1]

Name of this entry: Fusobacterium nucleatum C-P4.